L-asparagine biosynthesis in Eudromia elegans

Class: Amino-acid biosynthesis. Proteins placed by automatic annotation (unreviewed entries).

Sub-pathway: L-asparagine from L-aspartate (L-Gln route)
Step 1 of 1: asparagine synthase (glutamine-hydrolyzing) (EC 6.3.5.4). Genes: Asns (EUDELE_R05198, A0A7K7VI29)
  L-aspartate + L-glutamine + ATP + H2O = L-asparagine + L-glutamate + AMP + diphosphate + H(+) [RHEA:12228]
